Organism: Gossypium hirsutum
Source: MapMan bin assignment (PLAZA 5.0)

Regulator (4):
Gohir.A02G045200, Gohir.D10G164500, Gohir.A10G104100, Gohir.D02G051200

Co-regulator (2):
Gohir.A10G218400, Gohir.D10G228000

BHLH-Ib-class regulator (8):
Gohir.A05G069200, Gohir.A09G106500, Gohir.A11G307400, Gohir.A13G035300, Gohir.D05G072100, Gohir.D09G103200, Gohir.D11G322900, Gohir.D13G033700

MapMan bin: Nutrient uptake > metal homeostasis > copper > regulation
Identifier: 25.4.3.1
Parent bin: Nutrient uptake > metal homeostasis > copper
Child terms with annotated genes: Nutrient uptake > metal homeostasis > copper > regulation > copper homeostasis regulator (SPL7) (4); Nutrient uptake > metal homeostasis > copper > regulation > copper homeostasis co-regulator (KIN17) (2); Nutrient uptake > metal homeostasis > copper > regulation > bHLH-Ib-class iron/copper homeostasis regulator (8)
